Organism: Vreelandella andesensis. Proteins placed by automatic annotation (unreviewed entries).

Sub-pathway: phosphatidylglycerol from CDP-diacylglycerol
Step 2 of 2: phosphatidylglycerophosphatase (EC 3.1.3.27). Genes: ELY33_13200 (A0A3S0YGJ5), ELY33_14390 (A0A433KG85)
  a 1,2-diacyl-sn-glycero-3-phospho-(1'-sn-glycero-3'-phosphate) + H2O = a 1,2-diacyl-sn-glycero-3-phospho-(1'-sn-glycerol) + phosphate [RHEA:33751]

Pathway: phosphatidylglycerol biosynthesis (phospholipid metabolism) in Vreelandella andesensis.
